MapMan bin: Cell wall organisation > hemicellulose > xylan > biosynthesis > xylosyltransferase activities > xylosyltransferase (IRX10)
Species: Oryza sativa Kitaake
Database: MapMan bin assignment (PLAZA 5.0)
Identifier: 21.2.2.1.3.2
Parent bin: Cell wall organisation > hemicellulose > xylan > biosynthesis > xylosyltransferase activities

Genes assigned to this bin (6):
OsKitaake04g112100 OsKitaake01g455300 OsKitaake01g455400 OsKitaake02g189100 OsKitaake10g040200 OsKitaake01g455500
